Photosynthesis > photophosphorylation > chlororespiration > NADH dehydrogenase-like (NDH) complex > lumen subcomplex L
Magnolia biondii, MapMan bin assignment (PLAZA 5.0)

Identifier: 1.1.8.1.4
Parent bin: Photosynthesis > photophosphorylation > chlororespiration > NADH dehydrogenase-like (NDH) complex
Child terms with annotated genes: Photosynthesis > photophosphorylation > chlororespiration > NADH dehydrogenase-like (NDH) complex > lumen subcomplex L > component PnsL3/PQL2 (1); Photosynthesis > photophosphorylation > chlororespiration > NADH dehydrogenase-like (NDH) complex > lumen subcomplex L > component PnsL4 (1); Photosynthesis > photophosphorylation > chlororespiration > NADH dehydrogenase-like (NDH) complex > lumen subcomplex L > component PnsL5 (1)

Photosynthesis > photophosphorylation > chlororespiration > NADH dehydrogenase-like (NDH) complex > lumen subcomplex L > component PnsL3/PQL2 (1):
- MBI02_g29711_MAGBIO

Photosynthesis > photophosphorylation > chlororespiration > NADH dehydrogenase-like (NDH) complex > lumen subcomplex L > component PnsL4 (1):
MBI02_g19401_MAGBIO

Photosynthesis > photophosphorylation > chlororespiration > NADH dehydrogenase-like (NDH) complex > lumen subcomplex L > component PnsL5 (1):
MBI11_g24605_MAGBIO
